# Dhrs7b
Organism: Mus musculus (translated from human by orthology)
Identifier: Q99J47
Protein name: Peroxisomal reductase activating PPAR-gamma

Regulation collected from pathway and interaction resources:
- Ar (Androgen receptor) regulates transcription of Dhrs7b [HTRIdb; PMID 20610535]